Amino acid metabolism > biosynthesis > aspartate family > aspartate-derived amino acids > aspartate-semialdehyde dehydrogenase
Solanum tuberosum, MapMan bin assignment (PLAZA 5.0)

Identifier: 4.1.2.2.2
Parent bin: Amino acid metabolism > biosynthesis > aspartate family > aspartate-derived amino acids

Genes assigned to this bin (1):
- LOC102596301 (aspartate-semialdehyde dehydrogenase)
